# Coenzyme metabolism > phylloquinone biosynthesis > multifunctional phylloquinone biosynthesis protein (PHYLLO)

Organism: Secale cereale
Source: MapMan bin assignment (PLAZA 5.0)

Genes assigned to this bin (1):
- GWHGASIY031849

Identifier: 7.14.3
Parent bin: Coenzyme metabolism > phylloquinone biosynthesis
